LPS O-antigen biosynthesis in Musicola paradisiaca Ech703

Class: Bacterial outer membrane biogenesis. Proteins placed by automatic annotation (unreviewed entries).

Member: dTDP-4-dehydrorhamnose reductase (EC 1.1.1.133). Genes: Dd703_3287 (C6CDH8)
  dTDP-beta-L-rhamnose + NADP(+) = dTDP-4-dehydro-beta-L-rhamnose + NADPH + H(+) [RHEA:21796]
